One subsystem of EMBL GEMs Oceanobacillus oncorhynchi Oc5, a genome-scale metabolic model of Oceanobacillus oncorhynchi Oc5: 3 reactions and 2 genes.
The model file names no subsystems; reactions are grouped by the subsystem or pathway that their identifiers have in BiGG, VMH, KEGG or MetaCyc, so a group may be only a fragment of its pathway.

- ATP + CoA + Hexadecanoate (n-C16:0) -> AMP + Palmitoyl-CoA (n-C16:0CoA) + Diphosphate in the cytosol. Fatty acid  CoA ligase  hexadecanoate (EC 6.2.1.3), encoded by WP_042532606.1 or WP_042534444.1.
- ATP + CoA + Hexadecenoate (n-C16:1) -> AMP + Hexadecenoyl-CoA (n-C16:1CoA) + Diphosphate in the cytosol. Fatty acid  CoA ligase  hexadecenoate, encoded by WP_042532606.1 or WP_042534444.1.
- ATP + CoA + Octadecenoate (n-C18:1) -> AMP + Octadecenoyl-CoA (n-C18:1CoA) + Diphosphate in the cytosol. Fatty acid  CoA ligase  octadecenoate, encoded by WP_042532606.1 or WP_042534444.1.

Subsystem: Fatty acid activation